Pathway: Polyketide sugar unit biosynthesis - Arcobacter defluvii
KEGG pathway adz00523
Organism: Arcobacter defluvii (Prokaryotes > Bacteria > Campylobacterota > Arcobacter)
Genes are placed on KEGG's reference pathway by orthology. The organism may not use every step.
Class: Metabolism > Metabolism of terpenoids and polyketides

dTDP-L-Rha biosynthesis, Glc-1P => dTDP-L-Rha (module M00793, complete in this genome):
(1) D-Glucose 1-phosphate => dTDP-glucose. dTTP + D-Glucose 1-phosphate <=> Diphosphate + dTDP-glucose (R02328, EC 2.7.7.24). Catalysed by glucose-1-phosphate thymidylyltransferase: ADFLV_0816, ADFLV_2384.
(2) dTDP-glucose => dTDP-4-oxo-6-deoxy-D-glucose. dTDP-glucose <=> dTDP-4-oxo-6-deoxy-D-glucose + H2O (R06513, EC 4.2.1.46). Catalysed by dTDP-glucose 4,6-dehydratase: ADFLV_0820, ADFLV_2379.
(3) dTDP-4-oxo-6-deoxy-D-glucose <=> dTDP-4-dehydro-beta-L-rhamnose (R06514, EC 5.1.3.13). Catalysed by dTDP-4-dehydrorhamnose 3,5-epimerase: ADFLV_0817, ADFLV_0839, ADFLV_2383.
(4) dTDP-4-dehydro-beta-L-rhamnose => dTDP-L-rhamnose. dTDP-L-rhamnose + NADP+ <=> dTDP-4-dehydro-beta-L-rhamnose + NADPH + H+ (R02777, EC 1.1.1.133). Catalysed by dTDP-4-dehydrorhamnose reductase: ADFLV_0818, ADFLV_2380.

Compounds on the reference map, across all species:
D-Glucose 1-phosphate; dTDP-4-dehydro-beta-L-rhamnose; dTDP-glucose; dTDP-6-deoxy-beta-L-talose; dTDP-L-rhamnose; dTDP-4-amino-4,6-dideoxy-D-glucose; dTDP-D-glucuronate; dTDP-3,4-dioxo-2,6-dideoxy-D-glucose; dTDP-D-fucose; dTDP-4-dimethylamino-4,6-dideoxy-5-C-methyl-D-allose; dTDP-4-oxo-5-C-methyl-L-rhamnose; dTDP-4-amino-4,6-dideoxy-5-C-methyl-D-allose; dTDP-4-oxo-6-deoxy-D-glucose; dTDP-3-oxo-6-deoxy-D-glucose; dTDP-3-oxo-4,6-dideoxy-D-glucose; dTDP-3-amino-3,4,6-trideoxy-D-glucose; dTDP-D-desosamine; dTDP-6-deoxy-D-allose; dTDP-3-methyl-4-oxo-2,6-dideoxy-L-allose; dTDP-L-mycarose; Maltol; dTDP-L-megosamine; dTDP-L-olivose; dTDP-L-oleandrose; dTDP-4-oxo-2,6-dideoxy-D-glucose; dTDP-3-amino-3,6-dideoxy-D-glucose; dTDP-4-oxo-6-deoxy-D-allose; dTDP-4-oxo-2,6-dideoxy-L-mannose; dTDP-4-oxo-2,6-dideoxy-D-allose; dTDP-D-mycaminose; dTDP-3-amino-2,3,6-trideoxy-4-keto-D-glucose; dTDP-5-dimethyl-L-lyxose; dTDP-3-oxo-2,6-dideoxy-D-glucose; dTDP-2,6-dideoxy-D-kanosamine; dTDP-D-angolosamine; dTDP-4-oxo-2,3,6-trideoxy-D-glucose; dTDP-4-amino-2,3,4,6-tetradeoxy-D-glucose; dTDP-D-forosamine; dTDP-3-methyl-4-oxo-2,6-dideoxy-D-glucose; dTDP-3-amino-3,6-dideoxy-alpha-D-galactopyranose; dTDP-3-dimethylamino-3,6-dideoxy-alpha-D-galactopyranose; dTDP-3-dehydro-6-deoxy-alpha-D-galactopyranose; dTDP-3-acetamido-3,6-dideoxy-alpha-D-galactopyranose; dTDP-alpha-D-fucofuranose; dTDP-3-O-methyl-4-oxo-2,6-dideoxy-L-mannose; dTDP-3-N,N-dimethylamino-2,3,6-trideoxy-4-keto-D-glucose; dTDP-3-N,N-dimethylamino-4-oxo-2,3,6-trideoxy-L-allose; dTDP-4-hydroxyamino-4,6-dideoxy-alpha-D-glucose; dTDP-4-deoxy-4-thio-alpha-D-digitoxose; dTDP-3-O-methyl-beta-L-rhamnose; dTDP-4-oxo-alpha-D-xylose; dTDP-4-oxo-2-deoxy-alpha-D-pentos-2-ene; dTDP-4-oxo-2-deoxy-beta-L-xylose; dTDP-4-amino-2,4-dideoxy-beta-L-xylose; dTDP-4-methylamino-2,4-dideoxy-beta-L-xylose; dTDP-4-ethylamino-3-O-methyl-2,4-dideoxy-L-threo-pentopyranose; dTDP-3-methyl-4-oxo-alpha-D-ribopyranose; dTDP-madurosamine

Modules complete in this genome:
  dTDP-L-Rha biosynthesis, Glc-1P => dTDP-L-Rha (M00793)

Related pathways:
  Novobiocin biosynthesis; Amino sugar and nucleotide sugar metabolism; Streptomycin biosynthesis
